# Protein biosynthesis > organelle machinery > mitochondrial ribosome > large ribosomal subunit proteome > component mtRPL33

Organism: Chlamydomonas reinhardtii
Source: MapMan bin assignment (PLAZA 5.0)

Genes assigned to this bin (1):
- CHLRE_16g653601v5 (uncharacterized protein)

Identifier: 17.7.1.1.28
Parent bin: Protein biosynthesis > organelle machinery > mitochondrial ribosome > large ribosomal subunit proteome
